# Steroid degradation - Actinomadura madurae
KEGG pathway amaz00984
Organism: Actinomadura madurae (Prokaryotes > Bacteria > Actinomycetota > Actinomadura)
The steps and any description are KEGG's general ones. This genome's genes are matched to them by orthology.
Class: Metabolism > Xenobiotics biodegradation and metabolism

Reactions
- Cholesterol => Cholest-4-en-3-one. Cholesterol + Oxygen <=> Cholest-4-en-3-one + Hydrogen peroxide (R01459, EC 1.1.3.6). Catalysed by cholesterol oxidase: LUW76_31790, LUW76_36335.
- Cholest-4-en-3-one => Delta4-Dafachronic acid. Cholest-4-en-3-one + 6 Reduced ferredoxin + 6 H+ + 3 Oxygen <=> Delta4-Dafachronic acid + 6 Oxidized ferredoxin + 4 H2O (R11357, EC 1.14.15.29). Catalysed by cholest-4-en-3-one 26-monooxygenase: LUW76_38130, LUW76_38135.
- Androstenedione => Androsta-1,4-diene-3,17-dione. Androstenedione + Acceptor <=> Androsta-1,4-diene-3,17-dione + Reduced acceptor (R09884, EC 1.3.99.4). Catalysed by 3-oxosteroid 1-dehydrogenase: LUW76_36050.
- Androsta-1,4-diene-3,17-dione => 9alpha-Hydroxyandrosta-1,4-diene-3,17-dione. Androsta-1,4-diene-3,17-dione + 2 Reduced ferredoxin + 2 H+ + Oxygen <=> 9alpha-Hydroxyandrosta-1,4-diene-3,17-dione + 2 Oxidized ferredoxin + H2O (R09860, EC 1.14.15.30). Catalysed by 3-ketosteroid 9alpha-monooxygenase subunit A: LUW76_36145; 3-ketosteroid 9alpha-monooxygenase subunit B: LUW76_36055.
- 3-Hydroxy-9,10-secoandrosta-1,3,5(10)-triene-9,17-dione => 3,4-Dihydroxy-9,10-secoandrosta-1,3,5(10)-triene-9,17-dione. 3-Hydroxy-9,10-secoandrosta-1,3,5(10)-triene-9,17-dione + Reduced FMN + Oxygen <=> 3,4-Dihydroxy-9,10-secoandrosta-1,3,5(10)-triene-9,17-dione + FMN + H2O (R09819, EC 1.14.14.12). Catalysed by 3-hydroxy-9,10-secoandrosta-1,3,5(10)-triene-9,17-dione monooxygenase: LUW76_36060, LUW76_36150; 3-hydroxy-9,10-secoandrosta-1,3,5(10)-triene-9,17-dione monooxygenase reductase component: LUW76_36040.
- 3,4-Dihydroxy-9,10-secoandrosta-1,3,5(10)-triene-9,17-dione => 3-Hydroxy-5,9,17-trioxo-4,5:9,10-disecoandrosta-1(10),2-dien-4-oate. 3,4-Dihydroxy-9,10-secoandrosta-1,3,5(10)-triene-9,17-dione + Oxygen <=> 3-Hydroxy-5,9,17-trioxo-4,5:9,10-disecoandrosta-1(10),2-dien-4-oate (R04597, EC 1.13.11.25). Catalysed by 3,4-dihydroxy-9,10-secoandrosta-1,3,5(10)-triene-9,17-dione 4,5-dioxygenase: LUW76_36065.
- 3-Hydroxy-5,9,17-trioxo-4,5:9,10-disecoandrosta-1(10),2-dien-4-oate => 3-[(3aS,4S,7aS)-7a-Methyl-1,5-dioxo-octahydro-1H-inden-4-yl]propanoate. 3-Hydroxy-5,9,17-trioxo-4,5:9,10-disecoandrosta-1(10),2-dien-4-oate + H2O <=> 3-[(3aS,4S,7aS)-7a-Methyl-1,5-dioxo-octahydro-1H-inden-4-yl]propanoate + (2Z,4Z)-2-Hydroxyhexa-2,4-dienoate (R09883, EC 3.7.1.17). Catalysed by 4,5:9,10-diseco-3-hydroxy-5,9,17-trioxoandrosta-1(10),2-diene-4-oate hydrolase: LUW76_45470, LUW76_09950, LUW76_09965.
- 3-[(3aS,4S,7aS)-7a-Methyl-1,5-dioxo-octahydro-1H-inden-4-yl]propanoate => 3-[(3aS,4S,7aS)-7a-Methyl-1,5-dioxo-octahydro-1H-inden-4-yl]propanoyl-CoA. ATP + 3-[(3aS,4S,7aS)-7a-Methyl-1,5-dioxo-octahydro-1H-inden-4-yl]propanoate + CoA <=> AMP + Diphosphate + 3-[(3aS,4S,7aS)-7a-Methyl-1,5-dioxo-octahydro-1H-inden-4-yl]propanoyl-CoA (R10769, EC 6.2.1.41). Catalysed by HIP---CoA ligase: LUW76_15465.
- Cholest-4-en-3-one => (25R)-3-Oxocholest-4-en-26-oate. Cholest-4-en-3-one + 6 Reduced [2Fe-2S] ferredoxin + 3 Oxygen <=> (25R)-3-Oxocholest-4-en-26-oate + 6 Oxidized [2Fe-2S] ferredoxin + 4 H2O (R11361, EC 1.14.15.28). Catalysed by cholest-4-en-3-one 26-monooxygenase: LUW76_33645.
- 5alpha-Androstane-3,17-dione => Androstenedione. 5alpha-Androstane-3,17-dione + Acceptor <=> Androstenedione + Reduced acceptor (R01834, EC 1.3.99.5). Catalysed by 3-oxo-5alpha-steroid 4-dehydrogenase: LUW76_36070.
- 5-Androstene-3,17-dione <=> Androstenedione (R09955, EC 5.3.3.1). Catalysed by steroid Delta-isomerase: LUW76_11930, LUW76_17610.
